# mRNA surveillance pathway - Eutrema salsugineum (saltwater cress)
KEGG pathway eus03015
Organism: Eutrema salsugineum (saltwater cress) (Eukaryotes > Plants > Eudicots > Mustard family)
Derived from the reference map by orthology, which does not show that the pathway is active here.
Class: Genetic Information Processing > Translation

Interactions and regulation (reference wiring, genes placed by orthology)
* EUTSA_v10022549mg [NCBP1] binds EUTSA_v10003260mg [NCBP2] and EUTSA_v10000743mg [UPF1].
* EUTSA_v10026187mg [NUDT21]/EUTSA_v10026280mg [NUDT21] binds EUTSA_v10007191mg [CPSF6_7]/EUTSA_v10012809mg [CPSF6_7].
* EUTSA_v10020725mg [CLP1]/EUTSA_v10028283mg [CLP1] binds EUTSA_v10016259mg [PCF11]/EUTSA_v10018488mg [PCF11]/EUTSA_v10028426mg [PCF11].
* The complex of EUTSA_v10024010mg [CPSF3] + EUTSA_v10003707mg [CPSF2] + EUTSA_v10012441mg [CPSF1] + EUTSA_v10007064mg [CPSF4]/EUTSA_v10013325mg [CPSF4] binds the complex of EUTSA_v10012890mg [PFS2] + EUTSA_v10004561mg [WDR82]/EUTSA_v10014091mg [WDR82] + EUTSA_v10002613mg [PPP1C] group (EUTSA_v10002613mg [PPP1C], EUTSA_v10003247mg [PPP1C], EUTSA_v10004612mg [PPP1C], EUTSA_v10014165mg [PPP1C], EUTSA_v10016946mg [PPP1C], EUTSA_v10016951mg [PPP1C], EUTSA_v10021158mg [PPP1C], EUTSA_v10023593mg [PPP1C], EUTSA_v10028803mg [PPP1C]) + EUTSA_v10019100mg [SSU72]/EUTSA_v10019340mg [SSU72]/EUTSA_v10019803mg [SSU72].
* EUTSA_v10006574mg [SYMPK]/EUTSA_v10012442mg [SYMPK] binds the complex of EUTSA_v10004278mg [CSTF1] + EUTSA_v10018490mg [CSTF2] + EUTSA_v10006915mg [CSTF3].
* EUTSA_v10000891mg [MSI] group (EUTSA_v10000891mg [MSI], EUTSA_v10004139mg [MSI], EUTSA_v10013607mg [MSI], EUTSA_v10016750mg [MSI], EUTSA_v10020586mg [MSI], EUTSA_v10024023mg [MSI], EUTSA_v10025172mg [MSI], EUTSA_v10025365mg [MSI], EUTSA_v10025462mg [MSI], EUTSA_v10027322mg [MSI]) binds EUTSA_v10000075mg [PABPC] group (EUTSA_v10000075mg [PABPC], EUTSA_v10009520mg [PABPC], EUTSA_v10011289mg [PABPC], EUTSA_v10018219mg [PABPC], EUTSA_v10018369mg [PABPC], EUTSA_v10018407mg [PABPC], EUTSA_v10019472mg [PABPC], EUTSA_v10020474mg [PABPC], EUTSA_v10020750mg [PABPC], EUTSA_v10022589mg [PABPC], EUTSA_v10024683mg [PABPC]).
* EUTSA_v10004173mg [ETF1] group (EUTSA_v10004173mg [ETF1], EUTSA_v10004248mg [ETF1], EUTSA_v10007678mg [ETF1], EUTSA_v10011692mg [ETF1]) binds the complex of EUTSA_v10000743mg [UPF1] + EUTSA_v10016159mg [UPF2] + EUTSA_v10007455mg [UPF3].
* The complex of EUTSA_v10000743mg [UPF1] + EUTSA_v10016159mg [UPF2] + EUTSA_v10007455mg [UPF3] binds EUTSA_v10007335mg [ERF3]/EUTSA_v10027757mg [ERF3].
* EUTSA_v10007335mg [ERF3]/EUTSA_v10027757mg [ERF3] binds EUTSA_v10000075mg [PABPC] group.
* EUTSA_v10022517mg [SMG1] binds EUTSA_v10006109mg [PPP2C] group (EUTSA_v10006109mg [PPP2C], EUTSA_v10008290mg [PPP2C], EUTSA_v10016971mg [PPP2C], EUTSA_v10018921mg [PPP2C], EUTSA_v10023605mg [PPP2C], EUTSA_v10003886mg [PPP2R1], EUTSA_v10007162mg [PPP2R1], EUTSA_v10007164mg [PPP2R1], EUTSA_v10007406mg [PPP2R2], EUTSA_v10011420mg [PPP2R2], EUTSA_v10020527mg [PPP2R2], EUTSA_v10003178mg [PPP2R3], EUTSA_v10003957mg [PPP2R3], EUTSA_v10003963mg [PPP2R3], EUTSA_v10013373mg [PPP2R3], EUTSA_v10023407mg [PPP2R3], EUTSA_v10004020mg [PPP2R5], EUTSA_v10004060mg [PPP2R5], EUTSA_v10004128mg [PPP2R5], EUTSA_v10007450mg [PPP2R5], EUTSA_v10010320mg [PPP2R5], EUTSA_v10013349mg [PPP2R5], EUTSA_v10020525mg [PPP2R5], EUTSA_v10020593mg [PPP2R5], EUTSA_v10024939mg [PPP2R5]) and EUTSA_v10012551mg [SMG7].
* EUTSA_v10022517mg [SMG1] activates EUTSA_v10000743mg [UPF1] by phosphorylation and binding.
* EUTSA_v10012551mg [SMG7] binds EUTSA_v10000743mg [UPF1].
* EUTSA_v10012906mg [HBS1] binds EUTSA_v10025473mg [PELO].

Genes
* EUTSA_v10022549mg: hypothetical protein [K12882]
* EUTSA_v10003260mg: hypothetical protein [K12883]
* EUTSA_v10007455mg: hypothetical protein [K14328]
* EUTSA_v10011787mg: hypothetical protein [K12876]
* EUTSA_v10009013mg: hypothetical protein [K12877]
* EUTSA_v10011544mg: hypothetical protein [K13025; EC 5.6.2.7]
* EUTSA_v10020832mg: hypothetical protein [K13025; EC 5.6.2.7]
* EUTSA_v10001671mg: hypothetical protein [K14324]
* EUTSA_v10007720mg: hypothetical protein [K13114]
* EUTSA_v10024660mg: hypothetical protein [K12875]
* EUTSA_v10007778mg: hypothetical protein [K14325]
* EUTSA_v10014286mg: hypothetical protein [K12881]
* EUTSA_v10014531mg: hypothetical protein [K12881]
* EUTSA_v10018970mg: hypothetical protein [K12881]
* EUTSA_v10027861mg: hypothetical protein [K12881]
* EUTSA_v10010317mg: hypothetical protein [K18655; EC 5.6.2.7]
* EUTSA_v10001133mg: hypothetical protein [K18723]
* EUTSA_v10007079mg: hypothetical protein [K18723]
* EUTSA_v10013628mg: hypothetical protein [K12812; EC 5.6.2.7]
* EUTSA_v10022698mg: hypothetical protein [K12812; EC 5.6.2.7]
* EUTSA_v10008698mg: hypothetical protein [K14294]
* EUTSA_v10016250mg: hypothetical protein [K13171]
* EUTSA_v10000074mg: hypothetical protein [K13917; EC 2.7.7.50, 3.6.1.74]
* EUTSA_v10005507mg: hypothetical protein [K13917; EC 2.7.7.50, 3.6.1.74]
* EUTSA_v10020216mg: hypothetical protein [K13917; EC 2.7.7.50, 3.6.1.74]
* EUTSA_v10010496mg: hypothetical protein [K00565; EC 2.1.1.56]
* EUTSA_v10020966mg: hypothetical protein [K00565; EC 2.1.1.56]
* EUTSA_v10004890mg: hypothetical protein [K14396]
* EUTSA_v10014588mg: hypothetical protein [K14396]
* EUTSA_v10014635mg: hypothetical protein [K14396]
* EUTSA_v10026187mg: hypothetical protein [K14397]
* EUTSA_v10026280mg: hypothetical protein [K14397]
* EUTSA_v10007191mg: hypothetical protein [K14398]
* EUTSA_v10012809mg: hypothetical protein [K14398]
* EUTSA_v10001908mg: hypothetical protein [K14376; EC 2.7.7.19]
* EUTSA_v10006945mg: hypothetical protein [K14376; EC 2.7.7.19]
* EUTSA_v10024486mg: hypothetical protein [K14376; EC 2.7.7.19]
* EUTSA_v10020725mg: hypothetical protein [K14399; EC 2.7.1.78]
* EUTSA_v10028283mg: hypothetical protein [K14399; EC 2.7.1.78]
* EUTSA_v10016259mg: hypothetical protein [K14400]
* EUTSA_v10018488mg: hypothetical protein [K14400]
* EUTSA_v10028426mg: hypothetical protein [K14400]
* EUTSA_v10012441mg: hypothetical protein [K14401]
* EUTSA_v10003707mg: hypothetical protein [K14402]
* EUTSA_v10024010mg: hypothetical protein [K14403; EC 3.1.27.-]
* EUTSA_v10007064mg: hypothetical protein [K14404]
* EUTSA_v10013325mg: hypothetical protein [K14404]
* EUTSA_v10012890mg: hypothetical protein [K15542]
* EUTSA_v10004561mg: hypothetical protein [K14962]
* EUTSA_v10014091mg: hypothetical protein [K14962]
* EUTSA_v10002613mg: hypothetical protein [K06269; EC 3.1.3.16]
* EUTSA_v10003247mg: hypothetical protein [K06269; EC 3.1.3.16]
* EUTSA_v10004612mg: hypothetical protein [K06269; EC 3.1.3.16]
* EUTSA_v10014165mg: hypothetical protein [K06269; EC 3.1.3.16]
* EUTSA_v10016946mg: hypothetical protein [K06269; EC 3.1.3.16]
* EUTSA_v10016951mg: hypothetical protein [K06269; EC 3.1.3.16]
* EUTSA_v10021158mg: hypothetical protein [K06269; EC 3.1.3.16]
* EUTSA_v10023593mg: hypothetical protein [K06269; EC 3.1.3.16]
* EUTSA_v10028803mg: hypothetical protein [K06269; EC 3.1.3.16]
* EUTSA_v10019100mg: hypothetical protein [K15544; EC 3.1.3.16]
* EUTSA_v10019340mg: hypothetical protein [K15544; EC 3.1.3.16]
* EUTSA_v10019803mg: hypothetical protein [K15544; EC 3.1.3.16]
* EUTSA_v10004278mg: hypothetical protein [K14406]
* EUTSA_v10018490mg: hypothetical protein [K14407]
* EUTSA_v10006915mg: hypothetical protein [K14408]
* EUTSA_v10006574mg: hypothetical protein [K06100]
* EUTSA_v10012442mg: hypothetical protein [K06100]
* EUTSA_v10000891mg: hypothetical protein [K14411]
* EUTSA_v10004139mg: hypothetical protein [K14411]
* EUTSA_v10013607mg: hypothetical protein [K14411]
* EUTSA_v10016750mg: hypothetical protein [K14411]
* EUTSA_v10020586mg: hypothetical protein [K14411]
* EUTSA_v10024023mg: hypothetical protein [K14411]
* EUTSA_v10025172mg: hypothetical protein [K14411]
* EUTSA_v10025365mg: hypothetical protein [K14411]
* EUTSA_v10025462mg: hypothetical protein [K14411]
* EUTSA_v10027322mg: hypothetical protein [K14411]
* EUTSA_v10000075mg: hypothetical protein [K13126]
* EUTSA_v10009520mg: hypothetical protein [K13126]
* EUTSA_v10011289mg: hypothetical protein [K13126]
* EUTSA_v10018219mg: hypothetical protein [K13126]
* EUTSA_v10018369mg: hypothetical protein [K13126]
* EUTSA_v10018407mg: hypothetical protein [K13126]
* EUTSA_v10019472mg: hypothetical protein [K13126]
* EUTSA_v10020474mg: hypothetical protein [K13126]
* EUTSA_v10020750mg: hypothetical protein [K13126]
* EUTSA_v10022589mg: hypothetical protein [K13126]
* EUTSA_v10024683mg: hypothetical protein [K13126]
* EUTSA_v10004173mg: hypothetical protein [K03265]
* EUTSA_v10004248mg: hypothetical protein [K03265]
* EUTSA_v10007678mg: hypothetical protein [K03265]
* EUTSA_v10011692mg: hypothetical protein [K03265]
* EUTSA_v10007335mg: hypothetical protein [K03267]
* EUTSA_v10027757mg: hypothetical protein [K03267]
* EUTSA_v10000743mg: hypothetical protein [K14326; EC 5.6.2.5, 5.6.2.3]
* EUTSA_v10016159mg: hypothetical protein [K14327]
* EUTSA_v10022517mg: hypothetical protein [K08873; EC 2.7.11.1]
* EUTSA_v10012551mg: hypothetical protein [K14409]
* EUTSA_v10006109mg: hypothetical protein [K04382; EC 3.1.3.16]
* EUTSA_v10008290mg: hypothetical protein [K04382; EC 3.1.3.16]
* EUTSA_v10016971mg: hypothetical protein [K04382; EC 3.1.3.16]
* EUTSA_v10018921mg: hypothetical protein [K04382; EC 3.1.3.16]
* EUTSA_v10023605mg: hypothetical protein [K04382; EC 3.1.3.16]
* EUTSA_v10003886mg: hypothetical protein [K03456]
* EUTSA_v10007162mg: hypothetical protein [K03456]
* EUTSA_v10007164mg: hypothetical protein [K03456]
* EUTSA_v10007406mg: hypothetical protein [K04354]
* EUTSA_v10011420mg: hypothetical protein [K04354]
* EUTSA_v10020527mg: hypothetical protein [K04354]
* EUTSA_v10003178mg: hypothetical protein [K11583]
* EUTSA_v10003957mg: hypothetical protein [K11583]
* EUTSA_v10003963mg: hypothetical protein [K11583]
* EUTSA_v10013373mg: hypothetical protein [K11583]
* EUTSA_v10023407mg: hypothetical protein [K11583]
* EUTSA_v10004020mg: hypothetical protein [K11584]
* EUTSA_v10004060mg: hypothetical protein [K11584]
* EUTSA_v10004128mg: hypothetical protein [K11584]
* EUTSA_v10007450mg: hypothetical protein [K11584]
* EUTSA_v10010320mg: hypothetical protein [K11584]
* EUTSA_v10013349mg: hypothetical protein [K11584]
* EUTSA_v10020525mg: hypothetical protein [K11584]
* EUTSA_v10020593mg: hypothetical protein [K11584]
* EUTSA_v10024939mg: hypothetical protein [K11584]
* EUTSA_v10012906mg: hypothetical protein [K14416]
* EUTSA_v10025473mg: hypothetical protein [K06965]
* EUTSA_v10010649mg: hypothetical protein [K28431]
